Neutrophil extracellular trap formation - Phyllostomus discolor (pale spear-nosed bat)
KEGG pathway pdic04613
Organism: Phyllostomus discolor (pale spear-nosed bat) (Eukaryotes > Animals > Mammals > Chiroptera)
Derived from the reference map by orthology, which does not show that the pathway is active here.
Class: Organismal Systems > Immune system

Neutrophils play a central role in innate immune defense. One of the mechanisms of neutrophil action is the formation of neutrophil extracellular traps (NETs), the extracellular structures composed of chromatin coated with histones, proteases and granular and cytosolic proteins that help catch and kill microorganisms. NETs are formed by a process known as "NETosis" that can be triggered by microorganisms and endogenous stimuli, such as damage-associated molecular patterns and immune complexes, and involves activation in most cases of nicotinamide adenine dinucleotide phosphate (NADPH)-oxidase, which produces reactive oxygen species (ROS). Recent study has reported that there are two different mechanisms of NETosis, including a lytic NETosis and a vital NETosis. Lytic NETosis begins with nuclear delobulation and the disassembly of the nuclear envelope and continues with loss of cellular polarization, chromatin decondensation and plasma membrane rupture. Vital NETosis can occur independently of cell death and involves the secreted expulsion of nuclear chromatin that is accompanied by the release of granule proteins through degranulation.

[Interactions and regulation (reference wiring, genes placed by orthology)]
  114489400 [FCGR3] activates SYK.
  SYK activates MAP3K7.
  MAP3K7 activates MAP2K1/MAP2K2 by phosphorylation.
  MAP2K1/MAP2K2 activates MAPK3/MAPK1 by phosphorylation.
  MAPK3/MAPK1 indirectly activates the complex of CYBB + 114488214 [CYBA] + NCF1 + NCF2 + RAC1/RAC2 + NCF4.
  The complex of CYBB + 114488214 [CYBA] + NCF1 + NCF2 + RAC1/RAC2 + NCF4 activates Hydrogen peroxide/Superoxide.
  Hydrogen peroxide/Superoxide indirectly activates 114503126 [ELANE].
  114503126 [ELANE] changes state to 114503126 [ELANE].
  RAF1 activates MAP2K1/MAP2K2 by phosphorylation.
  TLR7/TLR8 indirectly activates the complex of CYBB + 114488214 [CYBA] + NCF1 + NCF2 + RAC1/RAC2 + NCF4.
  12-O-Tetradecanoylphorbol 13-acetate indirectly activates PRKCA/PRKCB/PRKCG.
  PRKCA/PRKCB/PRKCG activates ATG7.
  PRKCA/PRKCB/PRKCG indirectly activates the complex of CYBB + 114488214 [CYBA] + NCF1 + NCF2 + RAC1/RAC2 + NCF4.
  SRC activates FCGR1A, ITGAM/ITGB2, ITGAL/ITGB2, CLEC7A, ITGAM and CR1.
  CLEC7A binds SYK.
  SYK activates PLCB2 group (PLCB2, PLCB3, PLCB1, PLCB4, PLCG1, PLCG2) and PIK3CA group (PIK3CA, PIK3CD, PIK3CB, PIK3R3, PIK3R1, PIK3R2).
  SYK indirectly activates MAPK3/MAPK1.
  PLCB2 group activates Diacylglycerol and D-myo-Inositol 1,4,5-trisphosphate.
  Diacylglycerol activates PRKCA/PRKCB/PRKCG.
  PIK3CA group activates Phosphatidylinositol-3,4,5-trisphosphate.
  Phosphatidylinositol-3,4,5-trisphosphate activates AKT1/AKT2/AKT3 and NFKB1/RELA.
  AKT1/AKT2/AKT3 indirectly activates MTOR.
  MTOR indirectly activates ATG7.
  ITGAL/ITGB2 binds SYK.
  ITGAM/ITGB2 binds SYK.
  CR1 binds SYK.
  CR1 indirectly activates Calcium cation.
  Calcium cation indirectly activates 114497610 [PADI4].
  114497610 [PADI4] changes state to 114497610 [PADI4].
  ITGAM binds SYK.
  ITGAM indirectly activates Calcium cation.
  VDAC1 group (VDAC1, VDAC2, VDAC3, SLC25A31, SLC25A5, SLC25A4, PPIF, 114491433 [VDAC2], 114489892 [SLC25A4S], 114508039 [SLC25A4S]) indirectly activates Hydrogen peroxide/Superoxide.
  MPO changes state to MPO.
  beta-D-Glucan activates ITGAM/ITGB2 and ITGAL/ITGB2.
  beta-D-Glucan activates CLEC7A.
  Mannan activates ITGAM/ITGB2 and ITGAL/ITGB2.
  Formylmethionyl-leucyl-phenylalanine methyl ester activates 114511136 [FPRL].
  114511136 [FPRL] indirectly activates PLCB2 group and PIK3CA group.
  C3 activates ITGAM.
  C3 activates CR1.
  Lipopolysaccharide activates TLR2 and TLR4.
  TLR4 indirectly activates MAPK14 group (MAPK14, MAPK13, MAPK12, MAPK11).
  TLR2 indirectly activates MAPK3/MAPK1.
  The complex of ITGA2B + ITGB3 binds FGB/FGG/114503584 [FGA].
  FGB/FGG/114503584 [FGA] binds ITGAM/ITGB2.
  HMGB1/114495240 [HMGB1]/114508389 [HMGB1] activates TLR2 and TLR4.
  VWF binds ITGAM/ITGB2.
  CASP4/114498810 [CASP4]/114499889 [CASP4] activates GSDMD.
  SELP activates SELPLG.
  HMGB1/114495240 [HMGB1]/114508389 [HMGB1] activates AGER.
  CASP1 activates GSDMD.

[Genes]
  PIK3CA (114490993): LOW QUALITY PROTEIN: phosphatidylinositol 4,5-bisphosphate 3-kinase catalytic subunit alpha isoform [K00922; EC 2.7.1.153]
  PIK3CD (114497407): phosphatidylinositol 4,5-bisphosphate 3-kinase catalytic subunit delta isoform isoform X1 [K00922; EC 2.7.1.153]
  PIK3CB (114501452): phosphatidylinositol 4,5-bisphosphate 3-kinase catalytic subunit beta isoform isoform X1 [K00922; EC 2.7.1.153]
  PLCG1 (114506303): LOW QUALITY PROTEIN: 1-phosphatidylinositol 4,5-bisphosphate phosphodiesterase gamma-1 [K01116; EC 3.1.4.11]
  114492074: cathepsin G-like isoform X1 [K01319; EC 3.4.21.20]
  114492075: cathepsin G-like [K01319; EC 3.4.21.20]
  114503126: neutrophil elastase-like [K01327; EC 3.4.21.37]
  CASP1 (114500801): caspase-1 isoform X3 [K01370; EC 3.4.22.36]
  NFKB1 (114492465): nuclear factor NF-kappa-B p105 subunit isoform X3 [K02580]
  PIK3R3 (114496100): phosphatidylinositol 3-kinase regulatory subunit gamma isoform X1 [K02649]
  PIK3R1 (114501063): phosphatidylinositol 3-kinase regulatory subunit alpha isoform X1 [K02649]
  PIK3R2 (114502559): phosphatidylinositol 3-kinase regulatory subunit beta [K02649]
  PRKCA (114502829): protein kinase C alpha type [K02677; EC 2.7.11.13]
  VWF (114513096): von Willebrand factor isoform X1 [K03900]
  114503584: fibrinogen alpha chain [K03903]
  FGB (114503318): fibrinogen beta chain [K03904]
  FGG (114503077): fibrinogen gamma chain [K03905]
  C3 (114502979): complement C3 [K03990]
  C5 (114511528): complement C5 isoform X1 [K03994]
  CR1 (114512109): complement component (3b/4b) receptor 1 [K04011]
  114511136: N-formyl peptide receptor 2-like [K04173]
  RAF1 (114501905): RAF proto-oncogene serine/threonine-protein kinase [K04366; EC 2.7.11.1]
  MAP2K1 (114491735): dual specificity mitogen-activated protein kinase kinase 1 isoform X1 [K04368; EC 2.7.12.2]
  MAP2K2 (114503388): dual specificity mitogen-activated protein kinase kinase 2 [K04369; EC 2.7.12.2]
  MAPK3 (114496946): mitogen-activated protein kinase 3 [K04371; EC 2.7.11.24]
  MAPK1 (114510156): mitogen-activated protein kinase 1 [K04371; EC 2.7.11.24]
  RAC1 (114509515): ras-related C3 botulinum toxin substrate 1 isoform X1 [K04392]
  114498810: caspase-13-like isoform X1 [K04394; EC 3.4.22.57, 3.4.22.64]
  CASP4 (114499617): caspase-4 isoform X1 [K04394; EC 3.4.22.57, 3.4.22.64]
  114499889: caspase-13-like [K04394; EC 3.4.22.57, 3.4.22.64]
  MAP3K7 (114493958): mitogen-activated protein kinase kinase kinase 7 isoform X1 [K04427; EC 2.7.11.25]
  MAPK14 (114493876): mitogen-activated protein kinase 14 isoform X1 [K04441; EC 2.7.11.24]
  MAPK13 (114493878): mitogen-activated protein kinase 13 isoform X2 [K04441; EC 2.7.11.24]
  MAPK12 (114513098): mitogen-activated protein kinase 12 [K04441; EC 2.7.11.24]
  MAPK11 (114513304): mitogen-activated protein kinase 11 isoform X2 [K04441; EC 2.7.11.24]
  AKT1 (114492688): RAC-alpha serine/threonine-protein kinase [K04456; EC 2.7.11.1]
  AKT2 (114510957): RAC-beta serine/threonine-protein kinase [K04456; EC 2.7.11.1]
  AKT3 (114512350): RAC-gamma serine/threonine-protein kinase [K04456; EC 2.7.11.1]
  RELA (114499888): transcription factor p65 [K04735]
  CLCN3 (114504169): chloride channel 3/4/5 [K05012]
  CLCN5 (114504512): chloride channel 3/4/5 [K05012]
  CLCN4 (114504576): chloride channel 3/4/5 [K05012]
  TLR7 (114505233): toll-like receptor 7 [K05404]
  ACTG1 (114504029): actin, cytoplasmic 2 [K05692]
  ACTB (114509151): actin, cytoplasmic 1 [K05692]
  SRC (114506489): proto-oncogene tyrosine-protein kinase Src isoform X1 [K05704; EC 2.7.10.2]
  ITGAL (114508204): integrin alpha-L isoform X3 [K05718]
  SYK (114512580): tyrosine-protein kinase SYK isoform X1 [K05855; EC 2.7.10.2]
  PLCB2 (114492321): 1-phosphatidylinositol 4,5-bisphosphate phosphodiesterase beta-2 [K05858; EC 3.1.4.11]
  PLCB3 (114499423): 1-phosphatidylinositol 4,5-bisphosphate phosphodiesterase beta-3 [K05858; EC 3.1.4.11]
  PLCB1 (114506463): 1-phosphatidylinositol 4,5-bisphosphate phosphodiesterase beta-1 isoform X1 [K05858; EC 3.1.4.11]
  PLCB4 (114506992): 1-phosphatidylinositol 4,5-bisphosphate phosphodiesterase beta-4 isoform X2 [K05858; EC 3.1.4.11]
  PLCG2 (114488244): 1-phosphatidylinositol 4,5-bisphosphate phosphodiesterase gamma-2 isoform X2 [K05859; EC 3.1.4.11]
  VDAC1 (114509433): voltage-dependent anion-selective channel protein 1 [K05862]
  114489892: solute carrier family 25 (mitochondrial adenine nucleotide translocator), member 4/5/6/31 [K05863]
  SLC25A31 (114503154): ADP/ATP translocase 4 [K05863]
  SLC25A5 (114504719): ADP/ATP translocase 2 [K05863]
  114508039: solute carrier family 25 (mitochondrial adenine nucleotide translocator), member 4/5/6/31 [K05863]
  SLC25A4 (114508763): ADP/ATP translocase 1 [K05863]
  HDAC2 (114494251): histone deacetylase 2 [K06067; EC 3.5.1.98]
  HDAC1 (114496397): LOW QUALITY PROTEIN: histone deacetylase 1 [K06067; EC 3.5.1.98]
  GP1BA (114515179): platelet glycoprotein Ib alpha chain [K06261]
  ITGAM (114498140): integrin alpha-M [K06461]
  114489400: low affinity immunoglobulin gamma Fc region receptor III-B-like [K06463]
  ITGB2 (114490519): integrin beta-2 isoform X1 [K06464]
  ITGA2B (114503130): integrin alpha-IIb [K06476]
  ITGB3 (114504197): integrin beta-3 [K06493]
  SELP (114512149): P-selectin [K06496]
  FCGR1A (114489083): high affinity immunoglobulin gamma Fc receptor I [K06498]
  SELPLG (114510080): P-selectin glycoprotein ligand 1 isoform X1 [K06544]
  MTOR (114496034): serine/threonine-protein kinase mTOR [K07203; EC 2.7.11.1]
  RAC2 (114513229): ras-related C3 botulinum toxin substrate 2 [K07860]
  114488214: cytochrome b-245, alpha polypeptide [K08009]
  NCF2 (114511947): neutrophil cytosolic factor 2 [K08010]
  NCF1 (114500284): neutrophil cytosolic factor 1 [K08011]
  NCF4 (114513562): neutrophil cytosolic factor 4 [K08012]
  ATG7 (114501600): ubiquitin-like modifier-activating enzyme ATG7 [K08337]
  PPIF (114496644): peptidyl-prolyl cis-trans isomerase F, mitochondrial isoform X1 [K09565; EC 5.2.1.8]
  AQP9 (114492656): aquaporin-9 [K09877]
  CLEC7A (114513885): C-type lectin domain family 7 member A [K10074]
  TLR2 (114503036): toll-like receptor 2 [K10159]
  TLR4 (114510836): toll-like receptor 4 isoform X2 [K10160]
  TLR8 (114505753): toll-like receptor 8 [K10170]
  MPO (114503163): myeloperoxidase [K10789; EC 1.11.2.2]
  114495240: LOW QUALITY PROTEIN: high mobility group protein B1-like [K10802]
  114508389: LOW QUALITY PROTEIN: high mobility group protein B1-like [K10802]
  HMGB1 (114512760): high mobility group protein B1 [K10802]
  114488869: histone H2A type 2-C [K11251]
  114489251: histone H2A type 2-A [K11251]
  114489252: histone H2A type 2-A [K11251]
  114489387: histone H2A type 1 [K11251]
  114489388: histone H2A type 1 [K11251]
  114489389: histone H2A type 1 [K11251]
  114489390: histone H2A type 1 [K11251]
  114489391: histone H2A type 1 [K11251]
  114489404: histone H2A type 1-like [K11251]
  114489407: histone H2A, sperm-like [K11251]
  114489450: LOW QUALITY PROTEIN: histone H2A type 1-like [K11251]
  114489528: histone H2A type 1 isoform X1 [K11251]
  114489529: histone H2A type 1 [K11251]
  114489530: histone H2A type 1 [K11251]
  114489532: histone H2A type 1-H [K11251]
  114489533: histone H2A type 1-J [K11251]
  114490230: histone H2A.V [K11251]
  114492639: histone H2A.Z [K11251]
  114497169: core histone macro-H2A.2 [K11251]
  114499681: histone H2AX [K11251]
  114500449: histone H2A.Z-like [K11251]
  114505113: histone H2A-Bbd type 2/3-like [K11251]
  114505443: histone H2A-Bbd type 2/3-like [K11251]
  114505455: histone H2A-Bbd type 2/3-like [K11251]
  114509102: core histone macro-H2A.1 isoform X1 [K11251]
  114513353: histone H2A.J [K11251]
  114515302: histone H2A type 3 [K11251]
  118498087: histone H2A type 2-B [K11251]
  114488868: histone H2B type 2-E [K11252]
  114489250: histone H2B type 2-F [K11252]
  114489253: histone H2B type 2-E [K11252]
  114489254: histone H2B type 2-E [K11252]
  114489374: LOW QUALITY PROTEIN: histone H2B type 1-C/E/F/G/I-like [K11252]
  114489386: histone H2B type 1-C/E/F/G/I [K11252]
  114489392: histone H2B type 1-C/E/F/G/I [K11252]
  114489394: histone H2B type 1-C/E/F/G/I [K11252]
  114489395: histone H2B type 1-K-like [K11252]
  114489396: histone H2B type 1-C/E/F/G/I [K11252]
  114489397: histone H2B type 1-M [K11252]
  114489398: histone H2B type 1-B-like [K11252]
  114489405: histone H2B type 1-A [K11252]
  114489406: histone H2B type 1-A-like [K11252]
  114489411: histone H2B type 1-C/E/F/G/I [K11252]
  114489534: histone H2B type 1-K [K11252]
  114489535: histone H2B type 1-K-like isoform X2 [K11252]
  114489536: histone H2B type 1-C/E/F/G/I [K11252]
  114489537: histone H2B type 1-K [K11252]
  114489538: histone H2B type 1-K [K11252]
  114489539: histone H2B type 1-K [K11252]
  114494261: histone H2B subacrosomal variant-like [K11252]
  114507486: histone H2B type 2-E1 [K11252]
  114489136: histone H3-like centromeric protein CSE4 [K11253]
  114489249: histone H3 [K11253]
  114489377: uncharacterized protein LOC114489377 isoform X2 [K11253]
  114489381: histone H3.1-like [K11253]
  114489542: uncharacterized protein LOC114489542 [K11253]
  114494267: histone H3.3A-like [K11253]
  114497373: histone H3.3A-like [K11253]
  114500592: histone H3.3A-like [K11253]
  114502420: histone H3.3A [K11253]
  114505301: histone H3.3C-like [K11253]
  114508980: histone H3.3A-like [K11253]
  114509853: histone H3.3A-like [K11253]
  114512241: histone H3.3A [K11253]
  114513268: histone H3.3A-like [K11253]
  114514614: histone H3.3A-like [K11253]
  114514887: histone H3.3A-like [K11253]
  118498207: histone H3.1-like [K11253]
  118498208: LOW QUALITY PROTEIN: histone H3.1 [K11253]
  HAT1 (114495190): histone acetyltransferase type B catalytic subunit isoform X1 [K11303; EC 2.3.1.48]
  HDAC3 (114509630): histone deacetylase 3 [K11404; EC 3.5.1.98]
  HDAC8 (114505325): histone deacetylase 8 isoform X1 [K11405; EC 3.5.1.98]
  HDAC4 (114494101): histone deacetylase 4 isoform X1 [K11406; EC 3.5.1.98]
  HDAC5 (114503170): histone deacetylase 5 isoform X1 [K11406; EC 3.5.1.98]
  HDAC6 (114504629): histone deacetylase 6 isoform X1 [K11407; EC 3.5.1.98]
  HDAC7 (114512869): histone deacetylase 7 isoform X1 [K11408; EC 3.5.1.98]
  HDAC9 (114507536): histone deacetylase 9 isoform X2 [K11409; EC 3.5.1.98]
  HDAC11 (114490907): histone deacetylase 11 isoform X1 [K11418; EC 3.5.1.98]
  CAMP (114501854): cathelicidin antimicrobial peptide [K13916]
  114491433: voltage-dependent anion channel protein 2 [K15040]
  VDAC2 (114496446): voltage-dependent anion-selective channel protein 2 [K15040]
  VDAC3 (114508533): voltage-dependent anion-selective channel protein 3 isoform X1 [K15041]
  HDAC10 (114513285): polyamine deacetylase HDAC10 isoform X1 [K18671; EC 3.5.1.98]
  PRKCB (114494685): LOW QUALITY PROTEIN: protein kinase C beta type [K19662; EC 2.7.11.13]
  PRKCG (114511158): protein kinase C gamma type [K19663; EC 2.7.11.13]
  AGER (114495630): receptor for advanced glycosylation end products [K19722]
  GSDMD (114514452): gasdermin-D [K20917]
  CYBB (114505382): NADPH oxidase 2 [K21421; EC 1.-.-.-]
  114497610: protein-arginine deiminase type-4 isoform X1 [K24669; EC 3.5.3.15]
